# Amino acid metabolism > biosynthesis > glutamate family > glutamate-derived amino acids > proline

Organism: Actinidia chinensis
Source: MapMan bin assignment (PLAZA 5.0)

Amino acid metabolism > biosynthesis > glutamate family > glutamate-derived amino acids > proline > main pathway (3):
- Actinidia05329
- Actinidia13892
- Actinidia39173

Amino acid metabolism > biosynthesis > glutamate family > glutamate-derived amino acids > proline > alternative pathway (1):
- Actinidia39586

Identifier: 4.1.1.1.4
Parent bin: Amino acid metabolism > biosynthesis > glutamate family > glutamate-derived amino acids
Child terms with annotated genes: Amino acid metabolism > biosynthesis > glutamate family > glutamate-derived amino acids > proline > main pathway (3); Amino acid metabolism > biosynthesis > glutamate family > glutamate-derived amino acids > proline > alternative pathway (1)
